Organism: Petasospora fabianii. Proteins placed by automatic annotation (unreviewed entries).

Member: 3-dehydrosphinganine reductase (EC 1.1.1.102). Genes: BON22_4713 (A0A061B1T2)
  sphinganine + NADP(+) = 3-oxosphinganine + NADPH + H(+) [RHEA:22640]
Member: sphingolipid 8-(E)-desaturase (EC 1.14.19.18). Genes: BON22_4371 (A0A061BIK6)
  an N-acylsphing-4-enine + 2 Fe(II)-[cytochrome b5] + O2 + 2 H(+) = a (4E,8E)-4-sphinga-4,8-dienine ceramide + 2 Fe(III)-[cytochrome b5] + 2 H2O [RHEA:46280]
Member: sphingolipid 4-desaturase (EC 1.14.19.17). Genes: BON22_0271 (A0A061AKD4)
  an N-acylsphinganine + 2 Fe(II)-[cytochrome b5] + O2 + 2 H(+) = an N-acylsphing-4-enine + 2 Fe(III)-[cytochrome b5] + 2 H2O [RHEA:46544]
Other members. Genes: BON22_0400 (A0A1V2LCX0)

Pathway: sphingolipid metabolism (lipid metabolism) in Petasospora fabianii.
